Protein homeostasis > autophagy > initiation complex > multifunctional scaffold component ATG11
Daucus carota, MapMan bin assignment (PLAZA 5.0)

Identifier: 19.3.1.3
Parent bin: Protein homeostasis > autophagy > initiation complex

Genes assigned to this bin (2):
- DCAR_020090
- DCAR_009892
